Organism: Bacteroides caecimuris. Proteins placed by automatic annotation (unreviewed entries).

Member: phenylacetate--CoA ligase (EC 6.2.1.30). Genes: A4V03_06715 (A0A1C7GYG2), A4V03_10095 (A0A1C7H7M0)
  2-phenylacetate + ATP + CoA = phenylacetyl-CoA + AMP + diphosphate [RHEA:20956]

Pathway: phenylacetate degradation (aromatic compound metabolism) in Bacteroides caecimuris.
